MapMan bin: Protein modification > phosphorylation > protein aspartate phosphatase superfamily > FCP phosphatase families > subcluster D phosphatase
Species: Durio zibethinus
Database: MapMan bin assignment (PLAZA 5.0)
Identifier: 18.4.26.1.2
Parent bin: Protein modification > phosphorylation > protein aspartate phosphatase superfamily > FCP phosphatase families

Genes assigned to this bin (6):
- Duzib160G0018
- Duzib160G0763
- Duzib192G0319
- Duzib235G0153
- Duzib235G0339
- Duzib235G1105
